Target: Padi4
Organism: Rattus norvegicus (translated from human by orthology)
Identifier: O88807
Protein name: Protein-arginine deiminase type-4

Regulation collected from pathway and interaction resources:
- Tp53 (Cellular tumor antigen p53) activates Padi4 [SPIKE; PMID 19843866]
- A0A0G2JSI8 regulates transcription of Padi4 [HTRIdb; PMID 20610535]
- Esr2 regulates transcription of Padi4 [PAZAR; PMID 21235772]
- Fos (Protein c-Fos) induces transcription of Padi4 [ExTRI, JASPAR, NTNU.Curated, PAZAR, DoRothEA confidence C; PMID 2690103]
- Nfkb1 represses transcription of Padi4 [ExTRI, NTNU.Curated; PMID 24140127]
- Sp1 (Transcription factor Sp1) induces transcription of Padi4 [ExTRI, HTRI, HTRIdb, DoRothEA confidence D; PMID 17456793]
- Sp3 induces transcription of Padi4 [HTRI, HTRIdb, DoRothEA confidence D; PMID 17456793]
- Binding partners, no direction known: Anxa4 [HuRI, InnateDB, IntAct; PMID 25416956, 32296183]; Padi4 [DIP, HINT; PMID 25622091, 38308046]